Pathway: Styrene degradation - Sanguibacter biliveldensis
KEGG pathway sbil00643
Organism: Sanguibacter biliveldensis (Prokaryotes > Bacteria > Actinomycetota > Sanguibacter)
The steps and any description are KEGG's general ones. This genome's genes are matched to them by orthology.
Only part of this genome's gene assignments is listed here.
Class: Metabolism > Xenobiotics biodegradation and metabolism

[Reactions]
- Acrylamide => Acrylic acid. Acrylic acid + Ammonia <=> Acrylamide + H2O (R05551, EC 3.5.1.4). Catalysed by amidase: SANBI_001144, SANBI_001612.
- 3-Vinylcatechol => 2-Hydroxy-6-oxoocta-2,4,7-trienoate. 3-Vinylcatechol + Oxygen <=> 2-Hydroxy-6-oxoocta-2,4,7-trienoate (R05404, EC 1.13.11.2). Catalysed by catechol 2,3-dioxygenase: SANBI_000375.
- 2-Phenylacetamide => Phenylacetic acid. 2-Phenylacetamide + H2O <=> Phenylacetic acid + Ammonia (R02540, EC 3.5.1.4). Catalysed by amidase: SANBI_001144, SANBI_001612.
